Organism: Imshaugia aleurites. Proteins placed by automatic annotation (unreviewed entries).

Member: adenylyl-sulfate kinase (EC 2.7.1.25); sulfate adenylyltransferase (EC 2.7.7.4). Genes: MET3 (IMSHALPRED_009088, A0A8H3FYH8)
  adenosine 5'-phosphosulfate + ATP = 3'-phosphoadenylyl sulfate + ADP + H(+) [RHEA:24152]
  sulfate + ATP + H(+) = adenosine 5'-phosphosulfate + diphosphate [RHEA:18133]

Pathway: sulfate assimilation (sulfur metabolism) in Imshaugia aleurites.
